One subsystem of Gut microbiome atlas model msp_0583, a genome-scale metabolic model of unclassified Fournierella (metagenomic species pangenome msp_0583): 16 reactions.
The model file names no subsystems; reactions are grouped by the subsystem or pathway that their identifiers have in BiGG, VMH, KEGG or MetaCyc, so a group may be only a fragment of its pathway.

- H2O + ATP + L-Methionine ⇌ Phosphate + PPi + S-Adenosyl-L-methionine in the cytosol. ATP:L-methione S-adenosyltransferase (EC 2.5.1.6), no gene assigned.
- H2O + S-Adenosyl-homocysteine ⇌ Adenine + S-Ribosylhomocysteine in the cytosol. S-Adenosyl-L-homocysteine homocysteinylribohydrolase (EC 3.2.2.9), no gene assigned.
- H2O + 5-Methylthioadenosine ⇌ Adenine + 5-Methylthio-D-ribose in the cytosol. Methylthioadenosine methylthioribohydrolase (EC 3.2.2.16, 3.2.2.9), no gene assigned.
- L-Serine ⇌ H2O + Dehydroalanine in the cytosol. L-Serine hydro-lyase (deaminating) (EC 4.3.1.17), no gene assigned.
- Acetyl-CoA + L-Homoserine → CoA + O-Acetyl-L-homoserine in the cytosol. Acetyl-CoA:L-homoserine O-acetyltransferase (EC 2.3.1.31), no gene assigned.
- H2S + O-Acetyl-L-homoserine → Acetate + H+ + Homocysteine in the cytosol. O-Acetyl-L-homoserine acetate-lyase (adding methanethiol) (EC 2.5.1.49, 4.2.99.8, 4.2.99.10), no gene assigned.
- H2S2O3 + O-Acetyl-L-homoserine + trdrd → Acetate + Sulfite + Homocysteine + trdox in the cytosol. O-Acetyl-L-homoserine acetate-lyase (adding methanethiol) (EC 2.5.1.49), no gene assigned.
- 3-Sulfolactate ⇌ Pyruvate + Sulfite in the cytosol. 3-sulfolactate bisulfite-lyase (EC 4.4.1.24), no gene assigned.
- H2O + L-Cystine ⇌ NH3 + Pyruvate + Thiocysteine in the cytosol. L-Cystine Lysteine-lyase (deaminating) (EC 4.4.1.1, 4.4.1.8), no gene assigned.
- Succinyl-CoA + L-Homoserine → CoA + O-Succinyl-L-homoserine in the cytosol. Succinyl-CoA:L-homoserine O-succinyltransferase (EC 2.3.1.46), no gene assigned.
- H2O + L-Cysteine → NH3 + Pyruvate + H2S in the cytosol. L-Cysteine L-homocysteine-lyase (deaminating) (EC 4.1.99.1, 4.4.1.1, 4.4.1.8), no gene assigned.
- H2S + O-Acetyl-L-serine → Acetate + H+ + L-Cysteine in the cytosol. O3-Acetyl-L-serine acetate-lyase (adding hydrogen sulfide) (EC 2.5.1.47, 2.5.1.65, 4.2.99.8), no gene assigned.
- O2 + L-Cysteine → H+ + 3-Sulfinoalanine in the cytosol. L-Cysteine:oxygen oxidoreductase (EC 1.13.11.20), no gene assigned.
- 2-Oxoglutarate + L-Cysteine ⇌ L-Glutamate + Mercaptopyruvate in the cytosol. L-Cysteine:2-oxoglutarate aminotransferase (EC 2.6.1.3, 2.6.1.1), no gene assigned.
- 2-Oxoglutarate + L-Cysteate ⇌ L-Glutamate + 3-Sulfopyruvate in the cytosol. L-Cysteate:2-oxoglutarate aminotransferase (EC 2.6.1.1), no gene assigned.
- L-Glutamate + 3-Sulfinopyruvate → 2-Oxoglutarate + 3-Sulfinoalanine in the cytosol. 3-Sulfino-L-alanine:2-oxoglutarate aminotransferase (EC 2.6.1.1), no gene assigned.

Subsystem: Cysteine and methionine metabolism